A KEGG organism pathway
Organism: Vibrio tarriae (Prokaryotes > Bacteria > other Gammaproteobacteria > Vibrio)
The steps and any description are KEGG's general ones. This genome's genes are matched to them by orthology.
Only part of this genome's gene assignments is listed here.

## Reaction sequence 1
Step 1: GTP => Formamidopyrimidine nucleoside triphosphate. GTP + H2O <=> Formamidopyrimidine nucleoside triphosphate (R00428, EC 3.5.4.16). Catalysed by GTP cyclohydrolase IA: CEQ48_00250.
Step 2: Formamidopyrimidine nucleoside triphosphate => 2,5-Diaminopyrimidine nucleoside triphosphate. Formamidopyrimidine nucleoside triphosphate + H2O <=> 2,5-Diaminopyrimidine nucleoside triphosphate + Formate (R05046, EC 3.5.4.16). Catalysed by GTP cyclohydrolase IA: CEQ48_00250.
Step 3: 2,5-Diaminopyrimidine nucleoside triphosphate <=> 2,5-Diamino-6-(5'-triphosphoryl-3',4'-trihydroxy-2'-oxopentyl)-amino-4-oxopyrimidine (R05048, EC 3.5.4.16). Catalysed by GTP cyclohydrolase IA: CEQ48_00250.
Step 4: 2,5-Diamino-6-(5'-triphosphoryl-3',4'-trihydroxy-2'-oxopentyl)-amino-4-oxopyrimidine => 7,8-Dihydroneopterin 3'-triphosphate. 7,8-Dihydroneopterin 3'-triphosphate + H2O <=> 2,5-Diamino-6-(5'-triphosphoryl-3',4'-trihydroxy-2'-oxopentyl)-amino-4-oxopyrimidine (R04639, EC 3.5.4.16). Catalysed by GTP cyclohydrolase IA: CEQ48_00250.
Step 5: 7,8-Dihydroneopterin 3'-triphosphate => 6-Carboxy-5,6,7,8-tetrahydropterin. 7,8-Dihydroneopterin 3'-triphosphate + H2O <=> 6-Carboxy-5,6,7,8-tetrahydropterin + Acetaldehyde + Triphosphate (R09959, EC 4.1.2.50). Catalysed by 6-pyruvoyltetrahydropterin/6-carboxytetrahydropterin synthase: queD (CEQ48_12230).
Step 6: 6-Carboxy-5,6,7,8-tetrahydropterin => 7-Carboxy-7-carbaguanine. 6-Carboxy-5,6,7,8-tetrahydropterin <=> 7-Carboxy-7-carbaguanine + Ammonia (R10002, EC 4.3.99.3). Catalysed by 7-carboxy-7-deazaguanine synthase: CEQ48_11925.
Step 7: 7-Carboxy-7-carbaguanine => 7-Cyano-7-carbaguanine. 2 ATP + Ammonia + 7-Carboxy-7-carbaguanine <=> 2 AMP + 2 Diphosphate + 7-Cyano-7-carbaguanine (R09978, EC 6.3.4.20). Catalysed by 7-cyano-7-deazaguanine synthase: CEQ48_11920.
Step 8: 7-Cyano-7-carbaguanine => 7-Aminomethyl-7-carbaguanine. 7-Aminomethyl-7-carbaguanine + 2 NADP+ <=> 7-Cyano-7-carbaguanine + 2 NADPH + 2 H+ (R07605, EC 1.7.1.13). Catalysed by 7-cyano-7-deazaguanine reductase: CEQ48_14405.

## Reaction sequence 2
Step 1: GTP => (8S)-3',8-Cyclo-7,8-dihydroguanosine 5'-triphosphate. GTP + S-Adenosyl-L-methionine + Reduced acceptor <=> (8S)-3',8-Cyclo-7,8-dihydroguanosine 5'-triphosphate + 5'-Deoxyadenosine + L-Methionine + Acceptor (R09394, EC 4.1.99.22). Catalysed by GTP 3',8-cyclase: CEQ48_13795.
Step 2: (8S)-3',8-Cyclo-7,8-dihydroguanosine 5'-triphosphate => Precursor Z. (8S)-3',8-Cyclo-7,8-dihydroguanosine 5'-triphosphate + H2O <=> Precursor Z + Diphosphate (R11372, EC 4.6.1.17). Catalysed by cyclic pyranopterin monophosphate synthase: moaC (CEQ48_13785).
Step 3: Precursor Z => Molybdopterin. Precursor Z + 2 Thiocarboxy-[sulfur-carrier protein] <=> Molybdopterin + 2 Sulfur-carrier protein (R09395, EC 2.8.1.12). Catalysed by molybdopterin synthase catalytic subunit: CEQ48_13775.
Step 4: Molybdopterin => Adenylated molybdopterin. ATP + Molybdopterin <=> Diphosphate + Adenylated molybdopterin (R09726, EC 2.7.7.75). Catalysed by molybdopterin adenylyltransferase: moaB (CEQ48_13790).
Step 5: Adenylated molybdopterin => Molybdoenzyme molybdenum cofactor. Adenylated molybdopterin + Molybdate <=> Molybdoenzyme molybdenum cofactor + AMP + H2O (R09735, EC 2.10.1.1). Catalysed by molybdopterin molybdotransferase: CEQ48_11375.

## Reaction sequence 3 (genes listed for only part of it)
Step 1: GTP => Formamidopyrimidine nucleoside triphosphate. Reaction R00428 (CEQ48_00250), as in step 1 of reaction sequence 1.
Step 2: Formamidopyrimidine nucleoside triphosphate => 2,5-Diaminopyrimidine nucleoside triphosphate. Reaction R05046 (CEQ48_00250), as in step 2 of reaction sequence 1.
Step 3: 2,5-Diaminopyrimidine nucleoside triphosphate => 2,5-Diamino-6-(5'-triphosphoryl-3',4'-trihydroxy-2'-oxopentyl)-amino-4-oxopyrimidine. Reaction R05048 (CEQ48_00250), as in step 3 of reaction sequence 1.
Step 4: 2,5-Diamino-6-(5'-triphosphoryl-3',4'-trihydroxy-2'-oxopentyl)-amino-4-oxopyrimidine => 7,8-Dihydroneopterin 3'-triphosphate. Reaction R04639 (CEQ48_00250), as in step 4 of reaction sequence 1.
Step 5: 7,8-Dihydroneopterin 3'-triphosphate => Dihydroneopterin phosphate. Reaction R04638.
Step 6: Dihydroneopterin phosphate => 7,8-Dihydroneopterin. Reaction R04621.
Step 7: 7,8-Dihydroneopterin => 6-(Hydroxymethyl)-7,8-dihydropterin. Reaction R03504.
Step 8: 6-(Hydroxymethyl)-7,8-dihydropterin => 6-Hydroxymethyl-7,8-dihydropterin diphosphate. ATP + 6-(Hydroxymethyl)-7,8-dihydropterin <=> AMP + 6-Hydroxymethyl-7,8-dihydropterin diphosphate (R03503, EC 2.7.6.3). Catalysed by 2-amino-4-hydroxy-6-hydroxymethyldihydropteridine diphosphokinase: folK (CEQ48_15885), folK (CEQ48_16240).
Step 9: From the product of step 7: 6-(Hydroxymethyl)-7,8-dihydropterin => Dihydropteroate. 6-(Hydroxymethyl)-7,8-dihydropterin + 4-Aminobenzoate <=> Dihydropteroate + H2O (R03066, EC 2.5.1.15). Catalysed by dihydropteroate synthase: folP (CEQ48_15680).
Step 10: From the product of step 8: 6-Hydroxymethyl-7,8-dihydropterin diphosphate => Dihydropteroate. 6-Hydroxymethyl-7,8-dihydropterin diphosphate + 4-Aminobenzoate <=> Diphosphate + Dihydropteroate (R03067, EC 2.5.1.15). Catalysed by dihydropteroate synthase: folP.
Step 11: Dihydropteroate => Dihydrofolate. ATP + Dihydropteroate + L-Glutamate <=> ADP + Orthophosphate + Dihydrofolate (R02237, EC 6.3.2.12, 6.3.2.17). Catalysed by dihydrofolate synthase / folylpolyglutamate synthase: CEQ48_13905.
Step 12: Dihydrofolate <=> Tetrahydrofolate. Tetrahydrofolate + NAD+ <=> Dihydrofolate + NADH + H+ (R00936, EC 1.5.1.3). Catalysed by dihydrofolate reductase: CEQ48_16665. Alternatively: Tetrahydrofolate + NADP+ <=> Dihydrofolate + NADPH + H+ (R00939, EC 1.5.1.3). Catalysed by dihydrofolate reductase: CEQ48_16665.

## Further reactions
- GTP => 2,5-Diamino-6-(5-phospho-D-ribosylamino)pyrimidin-4(3H)-one. GTP + 4 H2O <=> Formate + 2,5-Diamino-6-(5-phospho-D-ribosylamino)pyrimidin-4(3H)-one + 2 Orthophosphate (R00425, EC 3.5.4.25). Catalysed by GTP cyclohydrolase II: CEQ48_12415; 3,4-dihydroxy 2-butanone 4-phosphate synthase / GTP cyclohydrolase II: ribB (CEQ48_07625).
- 7,8-Dihydroneopterin 3'-triphosphate => 6-Pyruvoyltetrahydropterin. 7,8-Dihydroneopterin 3'-triphosphate <=> 6-Pyruvoyltetrahydropterin + Triphosphate (R04286, EC 4.2.3.12). Catalysed by 6-pyruvoyltetrahydropterin/6-carboxytetrahydropterin synthase: queD.
- Dihydrofolate <=> Folate. Dihydrofolate + NAD+ <=> Folate + NADH + H+ (R02235, EC 1.5.1.3). Catalysed by dihydrofolate reductase: CEQ48_16665.
- Folate => Tetrahydrofolate. Tetrahydrofolate + 2 NAD+ <=> Folate + 2 NADH + 2 H+ (R00937, EC 1.5.1.3). Catalysed by dihydrofolate reductase: CEQ48_16665.
- Tetrahydrofolate <=> THF-L-glutamate. ATP + Tetrahydrofolate + L-Glutamate <=> ADP + Orthophosphate + THF-L-glutamate (R00942, EC 6.3.2.17). Catalysed by dihydrofolate synthase / folylpolyglutamate synthase: CEQ48_13905.
- Folate => Tetrahydrofolate. Tetrahydrofolate + 2 NADP+ <=> Folate + 2 NADPH + 2 H+ (R00940, EC 1.5.1.3). Catalysed by dihydrofolate reductase: CEQ48_16665.
- Dihydrofolate <=> Folate. Dihydrofolate + NADP+ <=> Folate + NADPH + H+ (R02236, EC 1.5.1.3). Catalysed by dihydrofolate reductase: CEQ48_16665.
- Tetrahydrobiopterin => 4a-Hydroxytetrahydrobiopterin. L-Phenylalanine + Tetrahydrobiopterin + Oxygen <=> L-Tyrosine + 4a-Hydroxytetrahydrobiopterin (R07211, EC 1.14.16.1). Catalysed by phenylalanine-4-hydroxylase: CEQ48_01630.
- 4a-Hydroxytetrahydrobiopterin => Dihydrobiopterin. 4a-Hydroxytetrahydrobiopterin <=> Dihydrobiopterin + H2O (R04734, EC 4.2.1.96). Catalysed by 4a-hydroxytetrahydrobiopterin dehydratase: CEQ48_01625.
- 7,8-Dihydrobiopterin => Tetrahydrobiopterin. Tetrahydrobiopterin + NADP+ <=> 7,8-Dihydrobiopterin + NADPH + H+ (R11765, EC 1.5.1.3). Catalysed by dihydrofolate reductase: CEQ48_16665.
- Molybdoenzyme molybdenum cofactor => Guanylyl molybdenum cofactor. Molybdoenzyme molybdenum cofactor + GTP <=> Guanylyl molybdenum cofactor + Diphosphate (R11581, EC 2.7.7.77). Catalysed by molybdenum cofactor guanylyltransferase: CEQ48_11380.
- Chorismate => 4-Amino-4-deoxychorismate. Chorismate + L-Glutamine <=> 4-Amino-4-deoxychorismate + L-Glutamate (R01716, EC 2.6.1.85). Catalysed by para-aminobenzoate synthetase component II: CEQ48_05925; para-aminobenzoate synthetase component I: pabB (CEQ48_12210).
- 4-Amino-4-deoxychorismate => 4-Aminobenzoate. 4-Amino-4-deoxychorismate <=> 4-Aminobenzoate + Pyruvate (R05553, EC 4.1.3.38). Catalysed by 4-amino-4-deoxychorismate lyase: CEQ48_08880.
- THF-polyglutamate <=> THF-polyglutamate. ATP + THF-polyglutamate(n) + L-Glutamate <=> ADP + Orthophosphate + THF-polyglutamate(n+1) (R04241, EC 6.3.2.17). Catalysed by dihydrofolate synthase / folylpolyglutamate synthase: CEQ48_13905.

The pathway described above: Folate biosynthesis - Vibrio tarriae
KEGG pathway vti00790
Class: Metabolism > Metabolism of cofactors and vitamins

## Modules complete in this genome
- Molybdenum cofactor biosynthesis, GTP => molybdenum cofactor (M00880)
- PreQ1 biosynthesis, GTP => 7-Aminomethyl-7-deazaguanine (M00988)
